L-methionine biosynthesis via salvage pathway in Caldisphaera lagunensis DSM 15908

Class: Amino-acid biosynthesis. Proteins placed by automatic annotation (unreviewed entries).

Sub-pathway: S-methyl-5-thio-alpha-D-ribose 1-phosphate from S-methyl-5'-thioadenosine (phosphorylase route)
Step 1 of 1: S-methyl-5'-thioadenosine phosphorylase (EC 2.4.2.28). Genes: mtnP (Calag_0627, L0AB60)
  S-methyl-5'-thioadenosine + phosphate = 5-(methylsulfanyl)-alpha-D-ribose 1-phosphate + adenine [RHEA:11852]
